Lipoprotein biosynthesis (N-acyl transfer) in Candidatus Manganitrophus noduliformans

Class: Protein modification. Proteins placed by automatic annotation (unreviewed entries).

Member: apolipoprotein N-acyltransferase (EC 2.3.1.269). Genes: lnt (MNODULE_12060, A0A7X6DQK0)
  N-terminal S-1,2-diacyl-sn-glyceryl-L-cysteinyl-[lipoprotein] + a glycerophospholipid = N-acyl-S-1,2-diacyl-sn-glyceryl-L-cysteinyl-[lipoprotein] + a 2-acyl-sn-glycero-3-phospholipid + H(+) [RHEA:48228]
